spermidine biosynthesis I

Organism: Yersinia pestis CO92
Source: YPES214092Cyc 21.5 (computationally predicted pathway/genome database)

Steps:
1. S-adenosyl-L-methionine + H+ => CO2 + S-adenosyl 3-(methylthio)propylamine (EC 4.1.1.50; SAMDECARB-RXN)
   enzyme: S-adenosylmethionine decarboxylase, encoded by speD (YPO3412)
2. putrescine + S-adenosyl 3-(methylthio)propylamine => H+ + spermidine + S-methyl-5'-thioadenosine (EC 2.5.1.16; SPERMIDINESYN-RXN)
   enzyme: spermidine synthase, encoded by speE (YPO3411)

Genes (2): speD, speE

Identifier: BSUBPOLYAMSYN-PWY
Synonyms: arginine degradation to spermidine; spermidine biosynthesis
Pathway class: Spermidine Biosynthesis
Part of: superpathway of polyamine biosynthesis II
Evidence: computational
